Organism: Megasphaera hutchinsoni. Proteins placed by automatic annotation (unreviewed entries).

Sub-pathway: formate from pyruvate
Step 1 of 1: formate C-acetyltransferase (EC 2.3.1.54). Genes: HMPREF3182_01196 (A0A134CEY5)
  formate + acetyl-CoA = pyruvate + CoA [RHEA:11844]

Pathway: pyruvate fermentation (fermentation) in Megasphaera hutchinsoni.
